# Crassaminicella thermophila SY095

Carbohydrate-active enzymes of this genome, by CAZy family (locus or protein name [GenBank protein]).
Taxonomy ID: 2599308
Lineage: cellular organisms; Bacteria; Bacillati; Bacillota; Clostridia; Eubacteriales; Clostridiaceae; Crassaminicella
Glycoside Hydrolases (GH) in 14 proteins; GlycosylTransferases (GT) in 26 proteins; Polysaccharide Lyases (PL) in 1 proteins; Carbohydrate Esterases (CE) in 5 proteins; Carbohydrate-Binding Modules (CBM) in 7 proteins

GH4
  FQB35_12675 [QEK13105.1]
GH13
  FQB35_05555 [QEK11876.1]
  FQB35_11030 (TreC) [QEK12816.1]
GH18
  FQB35_11440 [QEK12888.1]
  FQB35_02715 [QEK11369.1]
GH23
  FQB35_08020 [QEK13628.1]
GH31
  FQB35_03490 [QEK11511.1]
GH77
  FQB35_03495 (MalQ) [QEK11512.1]
GH126
  FQB35_11205 [QEK12845.1]
GHnc
  FQB35_04770 (fragment) [QEK11731.1]
  FQB35_10715 [QEK12762.1]
GT2
  FQB35_11190 [QEK12842.1]
  FQB35_12000 [QEK12984.1]
  FQB35_07365 [QEK12206.1]
  FQB35_09190 [QEK12488.1]
GT2+GT4
  FQB35_09220 [QEK12494.1]
GT4
  FQB35_03150 [QEK11448.1]
  FQB35_13480 [QEK13200.1]
  FQB35_13460 [QEK13196.1]
  FQB35_00240 (fragment) [QEK10924.1]
  FQB35_06745 [QEK12096.1]
  FQB35_03155 [QEK11449.1]
  FQB35_14925 [QEK13451.1]
GT26
  FQB35_03180 [QEK11454.1]
GT28
  FQB35_05975 (MurG) [QEK11953.1]
  FQB35_10985 [QEK12807.1]
GT35
  FQB35_03500 [QEK11513.1]
GT51
  FQB35_08710 [QEK12451.1]
GT84+GH189+GH94
  FQB35_03360 [QEK11488.1]
GT119
  FQB35_05970 (SpovE) [QEK11952.1]
  FQB35_07870 (RodA) [QEK12300.1]
  FQB35_11100 [QEK13659.1]
GT121
  FQB35_03170 [QEK11452.1]
  FQB35_13455 [QEK13195.1]
GTnc
  FQB35_06765 [QEK12100.1]
  FQB35_06760 [QEK12099.1]
PLnc
  FQB35_13475 [QEK13199.1]
CE4
  FQB35_09505 [QEK12540.1]
  FQB35_01965 [QEK11232.1]
  FQB35_07465 (fragment) [QEK12225.1]
  FQB35_14810 [QEK13431.1]
CE9
  FQB35_08560 (NagA) [QEK12423.1]
CBM50
  FQB35_10390 [QEK12707.1]
  FQB35_11245 (SafA) [QEK12853.1]
  FQB35_13920 [QEK13278.1]
  FQB35_15155 [QEK13493.1]
  FQB35_10765 [QEK13649.1]
CBM50+CBM50
  FQB35_03325 [QEK11483.1]
CBM50+GH18
  FQB35_04245 [QEK11632.1]